Pathway: Phenylalanine, tyrosine and tryptophan biosynthesis - Pseudoalteromonas translucida KMM 520
KEGG pathway ptn00400
Organism: Pseudoalteromonas translucida KMM 520 (Prokaryotes > Bacteria > other Gammaproteobacteria > Pseudoalteromonas)
Projected from a reference pathway through KEGG orthologs, so not all of it need apply to this organism.
Class: Metabolism > Amino acid metabolism

[Shikimate pathway, phosphoenolpyruvate + erythrose-4P => chorismate (module M00022, complete in this genome)]
1) Phosphoenolpyruvate + D-Erythrose 4-phosphate => 2-Dehydro-3-deoxy-D-arabino-heptonate 7-phosphate. Phosphoenolpyruvate + D-Erythrose 4-phosphate + H2O <=> 2-Dehydro-3-deoxy-D-arabino-heptonate 7-phosphate + Orthophosphate (R01826, EC 2.5.1.54). Catalysed by 3-deoxy-7-phosphoheptulonate synthase: aroF (PTRA_b0789).
2) 2-Dehydro-3-deoxy-D-arabino-heptonate 7-phosphate => 3-Dehydroquinate. 2-Dehydro-3-deoxy-D-arabino-heptonate 7-phosphate <=> 3-Dehydroquinate + Orthophosphate (R03083, EC 4.2.3.4). Catalysed by 3-dehydroquinate synthase: aroB (PTRA_a3249).
3) 3-Dehydroquinate <=> 3-Dehydroshikimate. 3-Dehydroquinate <=> 3-Dehydroshikimate + H2O (R03084, EC 4.2.1.10). Catalysed by 3-dehydroquinate dehydratase II: aroQ (PTRA_a0278).
4) 3-Dehydroshikimate <=> Shikimate. Shikimate + NADP+ <=> 3-Dehydroshikimate + NADPH + H+ (R02413, EC 1.1.1.25). Catalysed by shikimate dehydrogenase: aroE (PTRA_a0041).
5) Shikimate => Shikimate 3-phosphate. ATP + Shikimate <=> ADP + Shikimate 3-phosphate (R02412, EC 2.7.1.71). Catalysed by shikimate kinase: aroK (PTRA_a3250).
6) Shikimate 3-phosphate <=> 5-O-(1-Carboxyvinyl)-3-phosphoshikimate. Phosphoenolpyruvate + Shikimate 3-phosphate <=> Orthophosphate + 5-O-(1-Carboxyvinyl)-3-phosphoshikimate (R03460, EC 2.5.1.19). Catalysed by 3-phosphoshikimate 1-carboxyvinyltransferase: aroA (PTRA_a1793).
7) 5-O-(1-Carboxyvinyl)-3-phosphoshikimate => Chorismate. 5-O-(1-Carboxyvinyl)-3-phosphoshikimate <=> Chorismate + Orthophosphate (R01714, EC 4.2.3.5). Catalysed by chorismate synthase: aroC (PTRA_a1123).

[Tryptophan biosynthesis, chorismate => tryptophan (module M00023, complete in this genome)]
1) Chorismate => Anthranilate. Chorismate + Ammonia <=> Anthranilate + Pyruvate + H2O (R00985, EC 4.1.3.27). Catalysed by anthranilate synthase component I: trpE (PTRA_a1633); anthranilate synthase component II: trpG (PTRA_a1632); anthranilate synthase/phosphoribosyltransferase: trpD (PTRA_a1631). Alternatively: Chorismate + L-Glutamine <=> Anthranilate + Pyruvate + L-Glutamate (R00986, EC 4.1.3.27). Catalysed by anthranilate synthase component I: trpE; anthranilate synthase component II: trpG; anthranilate synthase/phosphoribosyltransferase: trpD.
2) Anthranilate <=> N-(5-Phospho-D-ribosyl)anthranilate. N-(5-Phospho-D-ribosyl)anthranilate + Diphosphate <=> Anthranilate + 5-Phospho-alpha-D-ribose 1-diphosphate (R01073, EC 2.4.2.18). Catalysed by anthranilate synthase/phosphoribosyltransferase: trpD.
3) N-(5-Phospho-D-ribosyl)anthranilate <=> 1-(2-Carboxyphenylamino)-1-deoxy-D-ribulose 5-phosphate (R03509, EC 5.3.1.24). Catalysed by indole-3-glycerol phosphate synthase / phosphoribosylanthranilate isomerase: trpCF (PTRA_a1630).
4) 1-(2-Carboxyphenylamino)-1-deoxy-D-ribulose 5-phosphate <=> Indoleglycerol phosphate. 1-(2-Carboxyphenylamino)-1-deoxy-D-ribulose 5-phosphate <=> Indoleglycerol phosphate + CO2 + H2O (R03508, EC 4.1.1.48). Catalysed by indole-3-glycerol phosphate synthase / phosphoribosylanthranilate isomerase: trpCF.
5) Indoleglycerol phosphate <=> L-Tryptophan. L-Serine + Indoleglycerol phosphate <=> L-Tryptophan + D-Glyceraldehyde 3-phosphate + H2O (R02722, EC 4.2.1.20). Catalysed by tryptophan synthase alpha chain: trpA (PTRA_a1628); tryptophan synthase beta chain: trpB (PTRA_a1629).

[Phenylalanine biosynthesis, chorismate => phenylpyruvate => phenylalanine (module M00024, partly present)]
1) Chorismate <=> Prephenate (R01715, EC 5.4.99.5). Catalysed by chorismate mutase / prephenate dehydratase: pheA (PTRA_a1092); chorismate mutase / prephenate dehydrogenase: tyrA (PTRA_a1091).
2) Prephenate => Phenylpyruvate. Prephenate <=> Phenylpyruvate + H2O + CO2 (R01373, EC 4.2.1.51). Catalysed by chorismate mutase / prephenate dehydratase: pheA.
3) Phenylpyruvate <=> L-Phenylalanine. L-Phenylalanine + 2-Oxoglutarate <=> Phenylpyruvate + L-Glutamate (R00694, EC 2.6.1.1, 2.6.1.9). Catalysed by aspartate aminotransferase: aspC (PTRA_a1099); histidinol-phosphate aminotransferase: hisC (PTRA_b0703).

[Tyrosine biosynthesis, chorismate => HPP => tyrosine (module M00025, partly present)]
1) Chorismate <=> Prephenate. Reaction R01715 (pheA, tyrA), as in step 1 of module M00024.
2) Prephenate <=> 3-(4-Hydroxyphenyl)pyruvate. Prephenate + NAD+ <=> 3-(4-Hydroxyphenyl)pyruvate + CO2 + NADH + H+ (R01728, EC 1.3.1.12). Catalysed by chorismate mutase / prephenate dehydrogenase: tyrA.
3) 3-(4-Hydroxyphenyl)pyruvate <=> L-Tyrosine. L-Tyrosine + 2-Oxoglutarate <=> 3-(4-Hydroxyphenyl)pyruvate + L-Glutamate (R00734, EC 2.6.1.1, 2.6.1.9). Catalysed by aspartate aminotransferase: aspC; histidinol-phosphate aminotransferase: hisC.

[Further reactions]
- L-Arogenate => L-Phenylalanine. L-Arogenate <=> L-Phenylalanine + H2O + CO2 (R00691, EC 4.2.1.51). Catalysed by chorismate mutase / prephenate dehydratase: pheA.
- Indoleglycerol phosphate <=> Indole. Indoleglycerol phosphate <=> Indole + D-Glyceraldehyde 3-phosphate (R02340, EC 4.2.1.20). Catalysed by tryptophan synthase alpha chain: trpA; tryptophan synthase beta chain: trpB.
- Indole => L-Tryptophan. L-Serine + Indole <=> L-Tryptophan + H2O (R00674, EC 4.2.1.20). Catalysed by tryptophan synthase alpha chain: trpA; tryptophan synthase beta chain: trpB.
- L-Phenylalanine => L-Tyrosine. Tetrahydrobiopterin + L-Phenylalanine + Oxygen <=> Dihydrobiopterin + L-Tyrosine + H2O (R01795, EC 1.14.16.1). Catalysed by phenylalanine-4-hydroxylase: phhA (PTRA_a2508).

[Compounds on the reference map, across all species]
Phosphoenolpyruvate; L-Tryptophan; L-Phenylalanine; L-Tyrosine; Anthranilate; 5-Phospho-alpha-D-ribose 1-diphosphate; Phenylpyruvate; 3,4-Dihydroxybenzoate; Chorismate; Prephenate; D-Erythrose 4-phosphate; Quinate; D-Fructose 1,6-bisphosphate; L-Aspartate 4-semialdehyde; Indole; Shikimate; 3-Hydroxybenzoate; L-Arogenate; 3-Dehydroquinate; D-Fructose 1-phosphate; 3-(4-Hydroxyphenyl)pyruvate; 5-O-(1-Carboxyvinyl)-3-phosphoshikimate; 1-(2-Carboxyphenylamino)-1-deoxy-D-ribulose 5-phosphate; 3-Dehydroshikimate; Shikimate 3-phosphate; Indoleglycerol phosphate; N-(5-Phospho-D-ribosyl)anthranilate; 2-Dehydro-3-deoxy-D-arabino-heptonate 7-phosphate; 6-Deoxy-5-ketofructose 1-phosphate; 2-Amino-3,7-dideoxy-D-threo-hept-6-ulosonic acid; L-Homophenylalanine; 2-Oxo-4-phenylbutyric acid; 2-Benzylmalic acid; 3-Benzylmalic acid; (4R,5R)-4,5-Dihydroxycyclohexa-1(6),2-diene-1-carboxylate

[Modules complete in this genome]
- Shikimate pathway, phosphoenolpyruvate + erythrose-4P => chorismate (M00022)
- Tryptophan biosynthesis, chorismate => tryptophan (M00023)

[Related pathways]
- Glycolysis / Gluconeogenesis; Pentose phosphate pathway; Ubiquinone and other terpenoid-quinone biosynthesis; Tyrosine metabolism; Phenylalanine metabolism; Benzoate degradation; Tryptophan metabolism; Carbon fixation by Calvin cycle; Folate biosynthesis
